# Arachidonic acid metabolism - Meriones unguiculatus (Mongolian gerbil)
KEGG pathway mun00590
Organism: Meriones unguiculatus (Mongolian gerbil) (Eukaryotes > Animals > Mammals > Rodents)
Projected from a reference pathway through KEGG orthologs, so not all of it need apply to this organism.
Class: Metabolism > Lipid metabolism

[Reactions]
Phosphatidylcholine <=> Arachidonate. Phosphatidylcholine + H2O <=> 1-Acyl-sn-glycero-3-phosphocholine + Arachidonate (R01317, EC 3.1.1.4). Catalysed by secretory phospholipase A2: Pla2g2c (110544978), Pla2g2f (110544979), Pla2g2d (110544980), Pla2g2e (110544984), Pla2g2a (110544988), Pla2g5 (110544989), Pla2g1b (110545600), Pla2g12a (110553222), 110556844, Pla2g3 (110557689), Pla2g12b (110566324); phospholipase B1, membrane-associated: Plb1 (110554523); cytosolic phospholipase A2: Pla2g4a (110553491), Pla2g4b (110554755), Pla2g4e (110554759), Pla2g4d (110554765), Pla2g4f (110554773); calcium-independent phospholipase A2: Pla2g6 (110566433); HRAS-like suppressor 3: 110551614.
Arachidonate => Prostaglandin G2. Arachidonate + 2 Oxygen <=> Prostaglandin G2 (R01590, EC 1.14.99.1). Catalysed by prostaglandin-endoperoxide synthase 1: Ptgs1 (110560752); prostaglandin-endoperoxide synthase 2: Ptgs2 (110553489).
Prostaglandin G2 => Prostaglandin H2. Prostaglandin H2 + Acceptor + H2O <=> Prostaglandin G2 + Reduced acceptor (R00073, EC 1.14.99.1). Catalysed by prostaglandin-endoperoxide synthase 1: Ptgs1; prostaglandin-endoperoxide synthase 2: Ptgs2.
Prostaglandin F2alpha => 15-Keto-prostaglandin F2alpha. Prostaglandin F2alpha + NAD+ <=> 15-Keto-prostaglandin F2alpha + NADH + H+ (R02683, EC 1.1.1.141). Catalysed by 15-hydroxyprostaglandin dehydrogenase (NAD): Hpgd (110558708).
Prostaglandin H2 <=> Prostaglandin E2 (R02265, EC 5.3.99.3). Catalysed by microsomal prostaglandin-E synthase 2: Ptges2 (110561806); microsomal prostaglandin-E synthase 1: Ptges (110557110); cytosolic prostaglandin-E synthase: Ptges3 (110548989).
Prostaglandin E2 => (5Z,13E)-11alpha-Hydroxy-9,15-dioxoprost-5,13-dienoate. Prostaglandin E2 + NAD+ <=> (5Z,13E)-11alpha-Hydroxy-9,15-dioxoprost-5,13-dienoate + NADH + H+ (R02580, EC 1.1.1.141). Catalysed by 15-hydroxyprostaglandin dehydrogenase (NAD): Hpgd.
(5Z,13E)-11alpha-Hydroxy-9,15-dioxoprost-5,13-dienoate => (5Z)-11alpha-Hydroxy-9,15-dioxoprostanoate. (5Z)-11alpha-Hydroxy-9,15-dioxoprostanoate + NAD+ <=> (5Z,13E)-11alpha-Hydroxy-9,15-dioxoprost-5,13-dienoate + NADH + H+ (R04556, EC 1.3.1.48). Catalysed by prostaglandin reductase 3: Ptgr3 (110555519); prostaglandin reductase 1: Ptgr1 (110557434); prostaglandin reductase 2: Ptgr2 (110546944).
(5Z,13E)-11alpha-Hydroxy-9,15-dioxoprost-5,13-dienoate => (5Z)-11alpha-Hydroxy-9,15-dioxoprostanoate. (5Z)-11alpha-Hydroxy-9,15-dioxoprostanoate + NADP+ <=> (5Z,13E)-11alpha-Hydroxy-9,15-dioxoprost-5,13-dienoate + NADPH + H+ (R04557, EC 1.3.1.48). Catalysed by prostaglandin reductase 3: Ptgr3; prostaglandin reductase 1: Ptgr1; prostaglandin reductase 2: Ptgr2.
Prostaglandin E2 => Prostaglandin F2alpha. Prostaglandin F2alpha + NADP+ <=> Prostaglandin E2 + NADPH + H+ (R02581, EC 1.1.1.184, 1.1.1.189). Catalysed by carbonyl reductase 1: 110553070, 132648611; carbonyl reductase 2: 110548851; carbonyl reductase 3: Cbr3 (110553069).
Prostaglandin H2 <=> Prostaglandin D2 (R02266, EC 5.3.99.2). Catalysed by prostaglandin-H2 D-isomerase / glutathione transferase: Hpgds (110564343).
Prostaglandin D2 => 11-epi-Prostaglandin F2alpha. 11-epi-Prostaglandin F2alpha + NADP+ <=> Prostaglandin D2 + H+ + NADPH (R02799, EC 1.1.1.188). Catalysed by aldo-keto reductase family 1 member C3: 110560700.
Prostaglandin H2 <=> Prostaglandin I2 (R02267, EC 5.3.99.4). Catalysed by prostacyclin synthase: Ptgis (110549006).
Prostaglandin H2 <=> Thromboxane A2 (R02268, EC 5.3.99.5). Catalysed by thromboxane-A synthase: Tbxas1 (110545795).
Prostaglandin H2 => Prostaglandin F2alpha. Thioredoxin + Prostaglandin H2 <=> Thioredoxin disulfide + Prostaglandin F2alpha (R09506, EC 1.11.1.20). Catalysed by prostamide/prostaglandin F2alpha synthase: Prxl2b (110560454).
Arachidonate => 15(S)-HPETE. Arachidonate + Oxygen <=> 15(S)-HPETE (R01593, EC 1.13.11.33). Catalysed by arachidonate 15-lipoxygenase: Alox15 (110542750); arachidonate 15-lipoxygenase (second type) / 8-lipoxygenase (S-type): Alox15b (110551727).
15(S)-HPETE => (15S)-15-Hydroxy-5,8,11-cis-13-trans-eicosatetraenoate. 2 Glutathione + 15(S)-HPETE <=> Glutathione disulfide + (15S)-15-Hydroxy-5,8,11-cis-13-trans-eicosatetraenoate + H2O (R07035, EC 1.11.1.12). Catalysed by phospholipid-hydroperoxide glutathione peroxidase: Gpx4 (110551358).
15(S)-HPETE <=> 15H-11,12-EETA (R07042, EC 1.14.14.1). Catalysed by cytochrome P450 family 2 subfamily C: 110540047, 110540048, 110540049, 110540723, 110541031, 110541449, 110546312, 110552973, 110554760; cytochrome P450 family 2 subfamily J: 110560670, 110560674, 110560675, 110562464, 110562465, 110562466, 110562514.
15H-11,12-EETA => 11,12,15-THETA. 15H-11,12-EETA + H2O <=> 11,12,15-THETA (R07044, EC 1.14.14.1). Catalysed by cytochrome P450 family 2 subfamily J: 110560670, 110560674, 110560675, 110562464, 110562465, 110562466, 110562514.
15(S)-HPETE <=> 11H-14,15-EETA (R07043, EC 1.14.14.1). Catalysed by cytochrome P450 family 2 subfamily C: 110540047, 110540048, 110540049, 110540723, 110541031, 110541449, 110546312, 110552973, 110554760; cytochrome P450 family 2 subfamily J: 110560670, 110560674, 110560675, 110562464, 110562465, 110562466, 110562514.
11H-14,15-EETA => 11,14,15-THETA. 11H-14,15-EETA + H2O <=> 11,14,15-THETA (R07045, EC 1.14.14.1). Catalysed by cytochrome P450 family 2 subfamily J: 110560670, 110560674, 110560675, 110562464, 110562465, 110562466, 110562514.
Arachidonate => 5(S)-HPETE. Arachidonate + Oxygen <=> 5(S)-HPETE (R01595, EC 1.13.11.34). Catalysed by arachidonate 5-lipoxygenase: Alox5 (110563694).
5(S)-HPETE => Leukotriene A4. 5(S)-HPETE <=> Leukotriene A4 + H2O (R03058, EC 1.13.11.34). Catalysed by arachidonate 5-lipoxygenase: Alox5.
Leukotriene A4 => Leukotriene B4. Leukotriene A4 + H2O <=> Leukotriene B4 (R03057, EC 3.3.2.6). Catalysed by leukotriene-A4 hydrolase: Lta4h (110559836).
Leukotriene B4 => 12-Keto-leukotriene B4. Leukotriene B4 + NAD+ <=> 12-Keto-leukotriene B4 + H+ + NADH (R03863, EC 1.3.1.48). Catalysed by prostaglandin reductase 3: Ptgr3; prostaglandin reductase 1: Ptgr1; prostaglandin reductase 2: Ptgr2.
Leukotriene B4 => 12-Keto-leukotriene B4. Leukotriene B4 + NADP+ <=> 12-Keto-leukotriene B4 + H+ + NADPH (R03864, EC 1.3.1.48). Catalysed by prostaglandin reductase 3: Ptgr3; prostaglandin reductase 1: Ptgr1; prostaglandin reductase 2: Ptgr2.
Leukotriene C4 => Leukotriene D4. Leukotriene C4 + H2O <=> Leukotriene D4 + L-Glutamate (R09875, EC 3.4.19.14). Catalysed by gamma-glutamyltranspeptidase / glutathione hydrolase / leukotriene-C4 hydrolase: Ggt1 (110558684), Ggt5 (110558700).
5(S)-HPETE => 5(S)-HETE. 2 Glutathione + 5(S)-HPETE <=> Glutathione disulfide + 5(S)-HETE + H2O (R07034, EC 1.11.1.12). Catalysed by phospholipid-hydroperoxide glutathione peroxidase: Gpx4.
Arachidonate => 12(S)-HPETE. Arachidonate + Oxygen <=> 12(S)-HPETE (R01596, EC 1.13.11.31). Catalysed by arachidonate 12-lipoxygenase: 110540751, 110541720.
12(S)-HPETE <=> Hepoxilin A3 (R07039, EC 5.4.4.7). Catalysed by hydroperoxy icosatetraenoate dehydratase/isomerase: Aloxe3 (110551722).
12(S)-HPETE <=> Hepoxilin B3 (R07040, EC 5.4.4.7). Catalysed by hydroperoxy icosatetraenoate dehydratase/isomerase: Aloxe3.
12(S)-HPETE => 12(S)-HETE. 2 Glutathione + 12(S)-HPETE <=> Glutathione disulfide + 12(S)-HETE + H2O (R13043, EC 1.11.1.12). Catalysed by phospholipid-hydroperoxide glutathione peroxidase: Gpx4.
12(S)-HPETE => 12-OxoETE. 12(S)-HPETE <=> 12-OxoETE + H2O (R13045, EC 4.2.1.152). Catalysed by hydroperoxy icosatetraenoate dehydratase/isomerase: Aloxe3.
Arachidonate => 12(R)-HPETE. Arachidonate + Oxygen <=> 12(R)-HPETE (R07038, EC 1.13.11.-). Catalysed by arachidonate 12-lipoxygenase (R-type): Alox12b (110551703).
12(R)-HPETE => 12-OxoETE. 12(R)-HPETE <=> 12-OxoETE + H2O (R13044, EC 4.2.1.152). Catalysed by hydroperoxy icosatetraenoate dehydratase/isomerase: Aloxe3.
Arachidonate => 20-HETE. Arachidonate + [Reduced NADPH---hemoprotein reductase] + Oxygen <=> 20-HETE + [Oxidized NADPH---hemoprotein reductase] + H2O (R07041, EC 1.14.14.80). Catalysed by long-chain fatty acid omega-monooxygenase: 110546454; long-chain fatty acid omega-monooxygenase: 110539795, 110539797, 110541278, 110550763.
Arachidonate => 19(S)-HETE. Arachidonate + [Reduced NADPH---hemoprotein reductase] + Oxygen <=> 19(S)-HETE + [Oxidized NADPH---hemoprotein reductase] + H2O (R07046, EC 1.14.14.1, 1.14.14.80, 1.14.14.-). Catalysed by cytochrome P450 family 2 subfamily E1: 110540184; cytochrome P450 family 2 subfamily J: 110560670, 110560674, 110560675, 110562464, 110562465, 110562466, 110562514; long-chain fatty acid omega-monooxygenase: 110546454; long-chain fatty acid omega-monooxygenase: 110539795, 110539797, 110541278, 110550763.
Arachidonate => 14,15-EET. Arachidonate + Oxygen + NADPH + H+ <=> 14,15-EET + NADP+ + H2O (R07048, EC 1.14.14.1). Catalysed by cytochrome P450 family 2 subfamily B: 110541208, 110541305, 110561195, 110566202; cytochrome P450 family 2 subfamily C: 110540047, 110540048, 110540049, 110540723, 110541031, 110541449, 110546312, 110552973, 110554760; cytochrome P450 family 2 subfamily J: 110560670, 110560674, 110560675, 110562464, 110562465, 110562466, 110562514.
14,15-EET => 14,15-DHET. 14,15-EET + H2O <=> 14,15-DHET (R07108, EC 3.3.2.10). Catalysed by soluble epoxide hydrolase / lipid-phosphate phosphatase: Ephx2 (110559220).
Arachidonate => 11,12-EET. Arachidonate + Oxygen + NADPH + H+ <=> 11,12-EET + NADP+ + H2O (R07050, EC 1.14.14.1). Catalysed by cytochrome P450 family 2 subfamily B: 110541208, 110541305, 110561195, 110566202; cytochrome P450 family 2 subfamily C: 110540047, 110540048, 110540049, 110540723, 110541031, 110541449, 110546312, 110552973, 110554760; cytochrome P450 family 2 subfamily J: 110560670, 110560674, 110560675, 110562464, 110562465, 110562466, 110562514; long-chain fatty acid omega-monooxygenase: 110539795, 110539797, 110541278, 110550763.
11,12-EET => 11,12-DHET. 11,12-EET + H2O <=> 11,12-DHET (R07109, EC 3.3.2.10). Catalysed by soluble epoxide hydrolase / lipid-phosphate phosphatase: Ephx2.
Arachidonate => 8,9-EET. Arachidonate + Oxygen + NADPH + H+ <=> 8,9-EET + NADP+ + H2O (R07051, EC 1.14.14.1). Catalysed by cytochrome P450 family 2 subfamily B: 110541208, 110541305, 110561195, 110566202; cytochrome P450 family 2 subfamily C: 110540047, 110540048, 110540049, 110540723, 110541031, 110541449, 110546312, 110552973, 110554760; cytochrome P450 family 2 subfamily J: 110560670, 110560674, 110560675, 110562464, 110562465, 110562466, 110562514.
8,9-EET => 8,9-DHET. 8,9-EET + H2O <=> 8,9-DHET (R07110, EC 3.3.2.10). Catalysed by soluble epoxide hydrolase / lipid-phosphate phosphatase: Ephx2.
Arachidonate => 5,6-EET. Arachidonate + Oxygen + NADPH + H+ <=> 5,6-EET + NADP+ + H2O (R07052, EC 1.14.14.1). Catalysed by cytochrome P450 family 2 subfamily B: 110541208, 110541305, 110561195, 110566202; cytochrome P450 family 2 subfamily C: 110540047, 110540048, 110540049, 110540723, 110541031, 110541449, 110546312, 110552973, 110554760; cytochrome P450 family 2 subfamily J: 110560670, 110560674, 110560675, 110562464, 110562465, 110562466, 110562514.
5,6-EET => 5,6-DHET. 5,6-EET + H2O <=> 5,6-DHET (R07111, EC 3.3.2.10). Catalysed by soluble epoxide hydrolase / lipid-phosphate phosphatase: Ephx2.
Arachidonate => 8(S)-HPETE. Arachidonate + Oxygen <=> 8(S)-HPETE (R07053, EC 1.13.11.-). Catalysed by arachidonate 15-lipoxygenase (second type) / 8-lipoxygenase (S-type): Alox15b.
Arachidonate => 16(R)-HETE. Arachidonate + Oxygen + NADPH + H+ <=> 16(R)-HETE + NADP+ + H2O (R07054, EC 1.14.14.1). Catalysed by cytochrome P450 family 2 subfamily C: 110540047, 110540048, 110540049, 110540723, 110541031, 110541449, 110546312, 110552973, 110554760.

[Compounds on the reference map, across all species]
Phosphatidylcholine; Arachidonate; Prostaglandin H2; Prostaglandin E2; Prostaglandin F2alpha; Prostaglandin D2; Leukotriene A4; Prostaglandin I2; Leukotriene B4; Leukotriene C4; Thromboxane A2; 20-Hydroxyleukotriene E4; 15-OxoETE; (5Z)-11alpha-Hydroxy-9,15-dioxoprostanoate; (5Z,13E)-11alpha-Hydroxy-9,15-dioxoprost-5,13-dienoate; (15S)-15-Hydroxy-5,8,11-cis-13-trans-eicosatetraenoate; (5Z,13E)-9alpha-Hydroxy-11,15-dioxoprosta-5,13-dienoate; 5(S)-HETE; 8(R)-HPETE; (5Z,13E)-6,9alpha-Epoxy-11alpha-hydroxy-15-oxoprosta-5,13-dienoate; 20-OH-Leukotriene B4; 5(S)-HPETE; 12-Keto-leukotriene B4; 20-COOH-Leukotriene B4; Leukotriene D4; Leukotriene E4; Prostaglandin A2; Prostaglandin B2; Prostaglandin C2; Prostaglandin G2; Prostaglandin J2; Delta-12-Prostaglandin J2; 11-epi-Prostaglandin F2alpha; 15-Keto-prostaglandin F2alpha; 6-Keto-prostaglandin F1alpha; 6-Keto-prostaglandin E1; Thromboxane B2; 11-Dehydro-thromboxane B2; 12(S)-HPETE; 15(S)-HPETE; Lipoxin A4; Lipoxin B4; Leukotriene F4; 9,11,15-Trihydroxy-prosta-5,13-dien-1-oic acid; 15-Deoxy-Delta12,14-PGJ2; 5-OxoETE; 20-HETE; 19(S)-HETE; 5,6-EET; 8,9-EET; 11,12-EET; 14,15-EET; 5,6-DHET; 8,9-DHET; 11,12-DHET; 14,15-DHET; 8(S)-HETE; 12(S)-HETE; 16(R)-HETE; 9(S)-HETE; 11(R)-HETE; 15H-11,12-EETA; 11,12,15-THETA; 2,3-Dinor-8-iso prostaglandin F2alpha; 2,3-Dinor-8-iso prostaglandin F1alpha; 12-OxoETE; Hepoxilin A3; Trioxilin A3; Hepoxilin B3; Trioxilin B3; 12(R)-HPETE; 11H-14,15-EETA; 11,14,15-THETA; 5,6-Epoxytetraene; 11(R)-HPETE; 9(S)-HPETE; 12(R)-HETE; 8(S)-HPETE; 8(R)-HETE

[Related pathways]
Linoleic acid metabolism
